AMP biosynthesis via de novo pathway in Pseudomethylobacillus aquaticus

Class: Purine metabolism. Proteins placed by automatic annotation (unreviewed entries).

Sub-pathway: AMP from IMP
Step 1 of 2: adenylosuccinate synthase (EC 6.3.4.4). Genes: purA (ED236_09725, A0A3N0UYY6)
  IMP + L-aspartate + GTP = N(6)-(1,2-dicarboxyethyl)-AMP + GDP + phosphate + 2 H(+) [RHEA:15753]
Step 2 of 2: adenylosuccinate lyase (EC 4.3.2.2). Genes: ED236_02505 (A0A3N0V6F3)
  N(6)-(1,2-dicarboxyethyl)-AMP = fumarate + AMP [RHEA:16853]
  (2S)-2-[5-amino-1-(5-phospho-beta-D-ribosyl)imidazole-4-carboxamido]succinate = 5-amino-1-(5-phospho-beta-D-ribosyl)imidazole-4-carboxamide + fumarate [RHEA:23920]
